A KEGG organism pathway
Organism: Flavihumibacter rivuli (Prokaryotes > Bacteria > Bacteroidota > Flavihumibacter)
Projected from a reference pathway through KEGG orthologs, so not all of it need apply to this organism.
Only part of this genome's gene assignments is listed here.

## Reaction sequence 1
Step 1: Pyruvate => (S)-2-Acetolactate. (S)-2-Acetolactate + CO2 <=> 2 Pyruvate (R00226, EC 2.2.1.6). Catalysed by acetolactate synthase I/II/III large subunit: KJS94_05660, ilvB (KJS94_07960); acetolactate synthase I/III small subunit: ilvN (KJS94_07965).
Step 2: (S)-2-Acetolactate <=> 3-Hydroxy-3-methyl-2-oxobutanoic acid (R05071, EC 1.1.1.86). Catalysed by ketol-acid reductoisomerase: ilvC (KJS94_07970).
Step 3: 3-Hydroxy-3-methyl-2-oxobutanoic acid <=> (R)-2,3-Dihydroxy-3-methylbutanoate. (R)-2,3-Dihydroxy-3-methylbutanoate + NADP+ <=> 3-Hydroxy-3-methyl-2-oxobutanoic acid + NADPH + H+ (R04440, EC 1.1.1.86). Catalysed by ketol-acid reductoisomerase: ilvC.
- Alternative to steps 2-3: (S)-2-Acetolactate => (R)-2,3-Dihydroxy-3-methylbutanoate. (R)-2,3-Dihydroxy-3-methylbutanoate + NADP+ <=> (S)-2-Acetolactate + NADPH + H+ (R04439, EC 1.1.1.86). Catalysed by ketol-acid reductoisomerase: ilvC.
Step 4: (R)-2,3-Dihydroxy-3-methylbutanoate => 3-Methyl-2-oxobutanoic acid. (R)-2,3-Dihydroxy-3-methylbutanoate <=> 3-Methyl-2-oxobutanoic acid + H2O (R04441, EC 4.2.1.9). Catalysed by dihydroxy-acid dehydratase: ilvD (KJS94_07955).
Step 5: 3-Methyl-2-oxobutanoic acid => L-Valine. L-Valine + 2-Oxoglutarate <=> 3-Methyl-2-oxobutanoic acid + L-Glutamate (R01214, EC 2.6.1.42). Catalysed by branched-chain amino acid aminotransferase: KJS94_07595, KJS94_07950.
Step 6: New starting compound: 2-Oxobutanoate => (S)-2-Aceto-2-hydroxybutanoate. Pyruvate + 2-Oxobutanoate <=> (S)-2-Aceto-2-hydroxybutanoate + CO2 (R08648, EC 2.2.1.6). Catalysed by acetolactate synthase I/II/III large subunit: KJS94_05660, ilvB; acetolactate synthase I/III small subunit: ilvN.
Step 7: (S)-2-Aceto-2-hydroxybutanoate <=> (R)-3-Hydroxy-3-methyl-2-oxopentanoate (R05069, EC 1.1.1.86). Catalysed by ketol-acid reductoisomerase: ilvC.
Step 8: (R)-3-Hydroxy-3-methyl-2-oxopentanoate <=> (R)-2,3-Dihydroxy-3-methylpentanoate. (R)-2,3-Dihydroxy-3-methylpentanoate + NADP+ <=> (R)-3-Hydroxy-3-methyl-2-oxopentanoate + NADPH + H+ (R05068, EC 1.1.1.86). Catalysed by ketol-acid reductoisomerase: ilvC.
Step 9: (R)-2,3-Dihydroxy-3-methylpentanoate => (S)-3-Methyl-2-oxopentanoic acid. (R)-2,3-Dihydroxy-3-methylpentanoate <=> (S)-3-Methyl-2-oxopentanoic acid + H2O (R05070, EC 4.2.1.9). Catalysed by dihydroxy-acid dehydratase: ilvD.
Step 10: (S)-3-Methyl-2-oxopentanoic acid => L-Isoleucine. L-Isoleucine + 2-Oxoglutarate <=> (S)-3-Methyl-2-oxopentanoic acid + L-Glutamate (R02199, EC 2.6.1.42). Catalysed by branched-chain amino acid aminotransferase: KJS94_07595, KJS94_07950.

## Reaction sequence 2
Step 1: Pyruvate => (R)-2-Methylmalate. Acetyl-CoA + Pyruvate + H2O <=> (R)-2-Methylmalate + CoA (R07399, EC 2.3.3.21). Catalysed by (R)-citramalate synthase: KJS94_09610.
Step 2: (R)-2-Methylmalate => 2-Methylmaleate. (R)-2-Methylmalate <=> 2-Methylmaleate + H2O (R03896, EC 4.2.1.35). Catalysed by 3-isopropylmalate/(R)-2-methylmalate dehydratase large subunit: leuC (KJS94_09600); 3-isopropylmalate/(R)-2-methylmalate dehydratase small subunit: leuD (KJS94_09605).
Step 3: 2-Methylmaleate => D-erythro-3-Methylmalate. 2-Methylmaleate + H2O <=> D-erythro-3-Methylmalate (R03898, EC 4.2.1.35). Catalysed by 3-isopropylmalate/(R)-2-methylmalate dehydratase large subunit: leuC; 3-isopropylmalate/(R)-2-methylmalate dehydratase small subunit: leuD.
Step 4: D-erythro-3-Methylmalate => 2-Oxobutanoate. 2-Oxobutanoate + CO2 + NADH + H+ <=> D-erythro-3-Methylmalate + NAD+ (R00994, EC 1.1.1.85). Catalysed by 3-isopropylmalate dehydrogenase: leuB (KJS94_07945), leuB (KJS94_09615).

## Reaction sequence 3
Step 1: 3-Methyl-2-oxobutanoic acid + Acetyl-CoA => alpha-Isopropylmalate. alpha-Isopropylmalate + CoA <=> Acetyl-CoA + 3-Methyl-2-oxobutanoic acid + H2O (R01213, EC 2.3.3.13). Catalysed by 2-isopropylmalate synthase: KJS94_07940.
Step 2: alpha-Isopropylmalate <=> (2R,3S)-3-Isopropylmalate. alpha-Isopropylmalate <=> 2-Isopropylmaleate + H2O (R03968, EC 4.2.1.33). Catalysed by 3-isopropylmalate/(R)-2-methylmalate dehydratase large subunit: leuC; 3-isopropylmalate/(R)-2-methylmalate dehydratase small subunit: leuD. Then: (2R,3S)-3-Isopropylmalate <=> 2-Isopropylmaleate + H2O (R04001, EC 4.2.1.33). Catalysed by 3-isopropylmalate/(R)-2-methylmalate dehydratase large subunit: leuC; 3-isopropylmalate/(R)-2-methylmalate dehydratase small subunit: leuD.
Step 3: (2R,3S)-3-Isopropylmalate => 4-Methyl-2-oxopentanoate. (2R,3S)-3-Isopropylmalate + NAD+ <=> (2S)-2-Isopropyl-3-oxosuccinate + NADH + H+ (R04426, EC 1.1.1.85). Catalysed by 3-isopropylmalate dehydrogenase: leuB. Then: 4-Methyl-2-oxopentanoate + CO2 <=> (2S)-2-Isopropyl-3-oxosuccinate (R01652). Non-enzymatic.

## Further reactions
- L-Threonine => 2-Oxobutanoate. L-Threonine <=> 2-Oxobutanoate + Ammonia (R00996, EC 4.3.1.19). Catalysed by threonine dehydratase: ilvA (KJS94_07975).
- L-Leucine <=> 4-Methyl-2-oxopentanoate. L-Leucine + 2-Oxoglutarate <=> 4-Methyl-2-oxopentanoate + L-Glutamate (R01090, EC 2.6.1.42). Catalysed by branched-chain amino acid aminotransferase: KJS94_07595, KJS94_07950.

Name of this pathway: Valine, leucine and isoleucine biosynthesis - Flavihumibacter rivuli
KEGG pathway flv00290
Class: Metabolism > Amino acid metabolism

## Modules complete in this genome
- Valine/isoleucine biosynthesis, pyruvate => valine / 2-oxobutanoate => isoleucine (M00019)
- Isoleucine biosynthesis, pyruvate => 2-oxobutanoate (M00535)
- Isoleucine biosynthesis, threonine => 2-oxobutanoate => isoleucine (M00570)
- Leucine biosynthesis, 2-oxoisovalerate => 2-oxoisocaproate (M00432)
